Organism: Phallusia mammillata. Proteins placed by automatic annotation (unreviewed entries).

Sub-pathway: acetoacetate and fumarate from L-phenylalanine
Step 1 of 6: phenylalanine 4-monooxygenase (EC 1.14.16.1). Genes: Pah (A0A6F9DNS3)
  (6R)-L-erythro-5,6,7,8-tetrahydrobiopterin + L-phenylalanine + O2 = (4aS,6R)-4a-hydroxy-L-erythro-5,6,7,8-tetrahydrobiopterin + L-tyrosine [RHEA:20273]
Step 5 of 6: maleylacetoacetate isomerase (EC 5.2.1.2). Genes: Gstz1 (A0A6F9DE35)
  4-maleylacetoacetate = 4-fumarylacetoacetate [RHEA:14817]
Step 6 of 6: fumarylacetoacetase (EC 3.7.1.2). Genes: Fah (A0A6F9DBN6)
  4-fumarylacetoacetate + H2O = acetoacetate + fumarate + H(+) [RHEA:10244]

Not placed at a step:
Other members. Genes: Hgd (A0A6F9DFB7)

Pathway: L-phenylalanine degradation (amino-acid degradation) in Phallusia mammillata.
